L-phenylalanine degradation in Sphingomonas trueperi

Class: Amino-acid degradation. Proteins placed by automatic annotation (unreviewed entries).

Sub-pathway: acetoacetate and fumarate from L-phenylalanine
Step 1 of 6: phenylalanine 4-monooxygenase (EC 1.14.16.1). Genes: GGR89_002480 (A0A7X5XZB1)
  (6R)-L-erythro-5,6,7,8-tetrahydrobiopterin + L-phenylalanine + O2 = (4aS,6R)-4a-hydroxy-L-erythro-5,6,7,8-tetrahydrobiopterin + L-tyrosine [RHEA:20273]
